MapMan bin: Cytoskeleton organisation > microfilament network > actin polymerisation > SCAR/WAVE ARP2/3-activating complex > component NAP1
Species: Coffea canephora
Database: MapMan bin assignment (PLAZA 5.0)
Identifier: 20.2.2.2.2
Parent bin: Cytoskeleton organisation > microfilament network > actin polymerisation > SCAR/WAVE ARP2/3-activating complex

Genes assigned to this bin (1):
- Cc09_g06010
